N-acetylneuraminate degradation in Flavobacterium crocinum

Class: Amino-sugar metabolism. Proteins placed by automatic annotation (unreviewed entries).

Sub-pathway: D-fructose 6-phosphate from N-acetylneuraminate
Step 5 of 5: glucosamine-6-phosphate deaminase (EC 3.5.99.6). Genes: nagB (HYN56_21955, A0A2S1YRP2)
  alpha-D-glucosamine 6-phosphate + H2O = beta-D-fructose 6-phosphate + NH4(+) [RHEA:12172]
